Alanine and Aspartate Metabolism in Oceanithermus profundus DSM 14977
Subsystem of EMBL GEMs Oceanithermus profundus DSM 14977, a genome-scale metabolic model of Oceanithermus profundus DSM 14977. It holds 7 reactions and 7 genes.
The model file names no subsystems; reactions are grouped by the subsystem or pathway that their identifiers have in BiGG, VMH, KEGG or MetaCyc, so a group may be only a fragment of its pathway.

1. Alanine racemase (ALAR), EC 5.1.1.1
   L-Alanine <=> D-Alanine  (cytosol)
   Genes: WP_013458153.1

2. L-alanine transaminase (ALATA_L), EC 2.6.1.2
   2-Oxoglutarate + L-Alanine <=> L-Glutamate + Pyruvate  (cytosol)
   Genes: WP_013457694.1

3. Aspartate transaminase (ASPTA), EC 2.6.1.1
   2-Oxoglutarate + L-Aspartate <=> L-Glutamate + Oxaloacetate  (cytosol)
   Genes: WP_013457694.1 or WP_013458741.1

4. Aspartate semialdehyde dehydrogenase  irreversible (ASADi), EC 1.2.1.11
   4-Phospho-L-aspartate + H+ + NADPH => L-Aspartate 4-semialdehyde + NADP+ + Phosphate  (cytosol)
   Genes: WP_013457645.1

5. L-asparaginase (ASNN), EC 3.5.1.38
   L-Asparagine + H2O => L-Aspartate + Ammonium  (cytosol)
   Genes: WP_013456669.1 or WP_013457846.1

6. L-aspartase (ASPT), EC 4.3.1.1
   L-Aspartate => Fumarate + Ammonium  (cytosol)
   Genes: WP_013457579.1

7. L-asparaginase (ASNNpp), EC 3.5.1.38
   L-Asparagine + H2O => L-Aspartate + Ammonium  (periplasm)
   Genes: WP_013456669.1

Genes: WP_013458153.1, WP_013457694.1, WP_013457645.1, WP_013456669.1, WP_013457846.1, WP_013457579.1, WP_013458741.1